CRISPR-Cas system in Azotobacter vinelandii DJ ATCC BAA-1303

Genome GCF_000021045.1 (Gammaproteobacteria); 11 of 46 orthologous groups present.

- Cas3, CRISPR-Cas type I system-associated endonuclease/helicase Cas3 (COG1203): AVIN_RS07880 (WP_012700340.1, 901 aa), AVIN_RS14455 (WP_081434893.1, 741 aa)
- Cas2, CRISPR/Cas system-associated endoribonuclease Cas2 (COG1343): AVIN_RS14425 (WP_012701704.1, 95 aa)
- Cas4, CRISPR/Cas system-associated exonuclease Cas4, RecB family (COG1468): AVIN_RS14435 (WP_041807270.1, 204 aa)
- Cas1, CRISPR-Cas system-associated integrase Cas1 (COG1518): AVIN_RS14430 (WP_012701705.1, 346 aa)
- Cas5, CRISPR/Cas system-associated protein Cas5, RAMP superfamily (COG1688): AVIN_RS07900 (WP_012700344.1, 217 aa), AVIN_RS14450 (WP_012701709.1, 224 aa)
- Csa3, CRISPR-associated protein Csa3, CARF domain (COG3415): AVIN_RS00380 (WP_144061652.1, 314 aa), AVIN_RS04175 (WP_012699574.1, 381 aa), AVIN_RS04360 (WP_236616348.1, 285 aa), AVIN_RS05135 (WP_012699782.1, 381 aa), AVIN_RS06190 (WP_236616293.1, 298 aa), AVIN_RS07870 (WP_085930846.1, 314 aa), AVIN_RS13795 (WP_236616176.1, 298 aa), AVIN_RS14835 (WP_144061732.1, 162 aa), AVIN_RS16195 (WP_012702088.1, 105 aa), AVIN_RS23135 (WP_012703501.1, 381 aa), AVIN_RS24515 (WP_085930843.1, 315 aa), AVIN_RS25600 (WP_236616287.1, 298 aa)
- Cas7, CRISPR-Cas system type I effector complex subunit Cas7,  RAMP superfamily (COG3649): AVIN_RS14440 (WP_012701707.1, 302 aa)
- Cas6e, CRISPR-Cas system endoribonuclease Cas6e, RAMP superfamily (COG5934): AVIN_RS07895 (WP_012700343.1, 380 aa)
- Cas8c, CRISPR-Cas system type I-C effector complex large subunit Cas8c (COG5941): AVIN_RS14445 (WP_012701708.1, 598 aa)
- Cas8e, CRISPR-Cas system type I-E effector complex large subunit Cas8e (COG5942): AVIN_RS07885 (WP_012700341.1, 516 aa)
- Cse2gr11, CRISPR-Cas system type I-E effector complex small subunit Cse2 (COG5949): AVIN_RS07890 (WP_012700342.1, 182 aa)
Not found in this genome: Csm5 (COG1332), Cmr4 (COG1336), Csm3 (COG1337), Cas10 (COG1353), Cmr1 (COG1367), Csm2 (COG1421), Csx1 (COG1517), Csm4 (COG1567), Cas6 (COG1583), Cmr6 (COG1604), Cmr3 (COG1769), Cas7 (COG1857), Cas3 (COG2254), Cmr5 (COG3337), Cas9 (COG3513), Csm6 (COG4006), Cas4 (COG4343), Cas6a (COG5551), Cas10d (COG5930), Cas12a (COG5931), Cas3f (COG5932), Cas5f (COG5933), Cas6f (COG5935), Cas7f (COG5936), Cas8a4 (COG5937), Cas8b1 (COG5938), Cas8b2 (COG5939), Cas8b3 (COG5940), Cas8f (COG5943), Cas8g1 (COG5944), Csb1gr7 (COG5945), Csb5gr5 (COG5946), Csc1gr5 (COG5947), Csc2gr7 (COG5948), Csx10gr5 (COG5950)
